folate polyglutamylation

Organism: Sorghum bicolor
Source: SorghumBicolorCyc table of 20230103 (computationally predicted pathway/genome database)

Reactions in order:
1. a tetrahydrofolate + ATP + formate <=> an N10-formyltetrahydrofolate + ADP + phosphate (EC 6.3.4.3; FORMATETHFLIG-RXN)
   enzyme: formate:tetrahydropteroylpolyglutamate ligase, encoded by Sobic.002G220200
2. an N10-formyltetrahydrofolate + L-glutamate + ATP => an N10-formyltetrahydrofolate + ADP + phosphate (EC 6.3.2.17; FORMYLTHFGLUSYNTH-RXN)
   enzyme: 10-formyl-tetrahydrofolylpolyglutamate synthetase, encoded by Sobic.001G535500, Sobic.001G201900
3. L-serine + a tetrahydrofolate <=> glycine + a 5,10-methylenetetrahydrofolate + H2O (EC 2.1.2.1; GLYOHMETRANS-RXN)
   enzyme: 5,10-methylenetetrahydrofolate:glycine hydroxymethyltransferase, encoded by Sobic.003G373600, Sobic.005G113300, Sobic.008G144800, Sobic.001G097100
4. a 5,10-methylenetetrahydrofolate + L-glutamate + ATP => a 5,10-methylenetetrahydrofolate + ADP + phosphate (EC 6.3.2.17; RXN0-2921)
   no enzyme is linked to this step in the database
5. a tetrahydrofolate + L-glutamate + ATP => a tetrahydrofolate + ADP + phosphate (EC 6.3.2.17; FOLYLPOLYGLUTAMATESYNTH-RXN)
   enzyme: folylpoly-α-glutamate synthetase, encoded by Sobic.001G535500, Sobic.001G201900

Genes (7): Sobic.002G220200, Sobic.001G535500, Sobic.001G201900, Sobic.003G373600, Sobic.005G113300, Sobic.008G144800, Sobic.001G097100

Identifier: PWY-2161
Pathway class: Folate Biosynthesis
Evidence in the reference record: experimental

Summary (from the reference record of this pathway):
General background: Folates act as carriers of one-carbon units in bacterial, mammalian and plant tissues and have been found central to the biosynthesis of various elemental compounds, including glycine, methionine, formylmethionine, thymidylate, pantothenate and purine nucleotides [PMID 11337394]. Polyglutamylation of folates up to seven glutamates appears to be crucial since the turnover rate of those compounds is markedly increased [PMID 9190084] and meets the high demands for folates as observed in plants [PMID 11960743]. The turnover of polyglutamylated folates is realized in various pathways (see folate polyglutamylation II) ensuring the recycling and interconversion of those at high costs produced metabolites. The broad variety of folates biosynthesized in tetrahydrofolate biosynthesis II or folate transformations II form the substrates for the polyglutamylation (this pathway) and the pathway transforming the various folate species (see folate transformations I). About the pathway: Polyglutamylation probably takes place after the reduction step of dihydrofoalate to tetrahydrofolate inclusive the subsequent conversion of related derivatives. The addition of glutamate residues to folate occurs via γ-carboxy-links that represent a specific bond which cannot be cleaved by peptidases or proteases specific for α-carboxyl-linked peptide bonds and require the catalytic specificity of gamma-glutamyl hydrolase. The serine hydroxymethyltransferase converts 5,10-methylene-THF to tetrahydrofolate and possesses also a second catalytic activity converting 5,10-methenyl-tetrahydrofolate to 5-formyl-tetrahydrofolate in the presence of glycine [PMID 2201683] [PMID 1536856]. In the next reaction(s) folylpolyglutamate synthase catalyzes the stepwise formation of polyglutamates from various folates [PMID 11752472] which range from terahydrofolate polyglutamates over N10formyl-tetrahydrofolates to 5,10-methylene-tetrahydrofolates. The intermediary step of the reversible formation of N10formyl-tetrahydrofolate from tetrahydrofolate is carried out by formate-tetrahydrofolate ligase (syn. 10-formyl-THF synthetase) which has been demonstrated to possess a monofunctional activity in plants in contrast to the trifunctional complex in other eucaryotes [PMID 1644815] [PMID 12668769].
